glycerol-3-phosphate shuttle

Organism: Zea mays Ki3
Source: MaizeGDB_E2P2_Ki3 E2P2 pathway table (computationally predicted pathway/genome database)

Identifier: PWY-6118
Synonyms: G3P shuttle; glycerol-3-P shuttle
Pathway class: Other
Linked pathways: glycerone phosphate -> glycolysis I (from glucose 6-phosphate)
Evidence in the reference record: computational, experimental
References: PMID 2719977

Summary (from the reference record of this pathway):
The rates of oxidation and reduction of NAD and NADH must be balanced for the continuation of both catabolism and anabolism. NADH, produced in the cytosol during glycolysis, need to be oxidized to NAD+. The net NADH oxidation process in the cell occurs primarily via mitochondrial respiration. However, NADH cannot traverse the inner mitochondrial membrane [PMID 16661409]. Therefore, cytosolic reducing equivalents must be transferred to the mitochondria through metabolite shuttles that operate between the two compartments. One such shuttle is the glycerol-3-phosphate shuttle (G3P shuttle). This shuttle involves the combined actions of a cytoplasmic glycerol-3-phosphate dehydrogenase (NAD+) (EC 1.1.1.8) and a FAD-dependent mitochondrial glycerol-3-phosphate dehydrogenase (EC 1.1.5.3). The cytosolic enzyme consumes NADH during the conversion of dihydroxyacetone phosphate to sn-glycerol-3-phosphate, which can pass through the permeable mitochondrial outer membrane. sn-glycerol-3-phosphate is then reoxidized to dihydroxyacetone phosphate at the outer surface of the inner mitochondrial membrane by the mitochondrial FAD-dependent enzyme, which donates the electrons to the mitochondrial quinone pool. The dihydroxyacetone phosphate is subsequently channeled back to the cytosol. The shuttle operates in yeast, animals and plants [PMID 16415206].

Steps:
1. glycerone phosphate + NADH + H+ => sn-glycerol 3-phosphate + NAD+ (EC 1.1.1.8; 1.1.1.8-RXN)
   enzyme: glycerol-3-phosphate dehydrogenase (NAD(+)), encoded by Zm00029ab144860, Zm00029ab146630, Zm00029ab318080, Zm00029ab367830, Zm00029ab385230
   follows step 2
2. an electron-transfer quinone + sn-glycerol 3-phosphate [in] => an electron-transfer quinol + glycerone phosphate [in] (EC 1.1.5.3; RXN-15745; location: inner membrane (sensu Gram-negative Bacteria))
   enzyme: glycerol-3-phosphate dehydrogenase, encoded by Zm00029ab438320

Genes (6): Zm00029ab144860, Zm00029ab146630, Zm00029ab318080, Zm00029ab367830, Zm00029ab385230, Zm00029ab438320
